Biosynthesis of secondary metabolites in Tetrapisispora phaffii (part 4 of 4)
Subsystem of Tetrapisispora_phaffii (Yeast-Species-GEMs, models), a genome-scale metabolic model of Tetrapisispora phaffii. It holds 583 reactions and 281 genes.

- S-adenosyl-L-methionine + phosphatidyl-N-methylethanolamine (1-18:1, 2-18:1) -> H+ + S-adenosyl-L-homocysteine + phosphatidyl-N,N-dimethylethanolamine (1-18:1, 2-18:1) in the endoplasmic reticulum membrane. phosphatidyl-N-methylethanolamine methyltransferase (1-18:1, 2-18:1), ER membrane (EC 2.1.1.17, 2.1.1.71), encoded by OPI3.
- S-adenosyl-L-methionine + phosphatidyl-N,N-dimethylethanolamine (1-18:1, 2-18:1) -> H+ + S-adenosyl-L-homocysteine + phosphatidylcholine (1-18:1, 2-18:1) in the endoplasmic reticulum membrane. phosphatidyl-N,N-dimethylethanolamine methyltransferase (1-18:1, 2-18:1), ER membrane (EC 2.1.1.17, 2.1.1.71), encoded by OPI3.
- diglyceride (1-18:1, 2-18:1) + CDP-choline -> H+ + CMP + phosphatidylcholine (1-18:1, 2-18:1) in the endoplasmic reticulum membrane. cholinephosphotransferase (1-18:1, 2-18:1), ER membrane (EC 2.7.8.1, 2.7.8.2), encoded by EPT1 or CPT1.
- palmitoleoyl-CoA(4-) + dihydroxyacetone phosphate -> coenzyme A + acylglycerone phosphate (16:1) in the endoplasmic reticulum membrane. dihydroxyacetone phosphate acyltransferase (16:1), ER membrane (EC 2.3.1.15, 2.3.1.42), encoded by SCT1 or GPT2.
- oleoyl-CoA + dihydroxyacetone phosphate -> coenzyme A + acylglycerone phosphate (18:1) in the endoplasmic reticulum membrane. dihydroxyacetone phosphate acyltransferase (18:1), ER membrane (EC 2.3.1.15, 2.3.1.42), encoded by GPT2.
- glycerol 3-phosphate + palmitoyl-CoA -> coenzyme A + 1-acyl-sn-glycerol 3-phosphate (16:0) in the lipid particle. glycerol-3-phosphate acyltransferase (16:0), lipid particle (EC 2.3.1.15, 2.3.1.42), encoded by GPT2.
- oleoyl-CoA + 1-acyl-sn-glycerol 3-phosphate (16:0) -> coenzyme A + phosphatidate (1-16:0, 2-18:1) in the lipid particle. 1-acyl-sn-glycerol-3-phosphate acyltransferase (1-16:0, 2-18:1), lipid particle (EC 2.3.1.51, 3.1.1.3), encoded by SLC1 or TGL4 or TGL5.
- glycerol 3-phosphate + palmitoleoyl-CoA(4-) -> coenzyme A + 1-acyl-sn-glycerol 3-phosphate (16:1) in the lipid particle. glycerol-3-phosphate acyltransferase (16:1), lipid particle (EC 2.3.1.15, 2.3.1.42), encoded by GPT2.
- oleoyl-CoA + 1-acyl-sn-glycerol 3-phosphate (16:1) -> coenzyme A + phosphatidate (1-16:1, 2-18:1) in the lipid particle. 1-acyl-sn-glycerol-3-phosphate acyltransferase (1-16:1, 2-18:1), lipid particle (EC 2.3.1.51, 3.1.1.3), encoded by SLC1 or TGL4 or TGL5.
- glycerol 3-phosphate + stearoyl-CoA -> coenzyme A + 1-acyl-sn-glycerol 3-phosphate (18:0) in the lipid particle. glycerol-3-phosphate acyltransferase (18:0), lipid particle (EC 2.3.1.15, 2.3.1.42), encoded by GPT2.
- oleoyl-CoA + 1-acyl-sn-glycerol 3-phosphate (18:0) -> coenzyme A + phosphatidate (1-18:0, 2-18:1) in the lipid particle. 1-acyl-sn-glycerol-3-phosphate acyltransferase (1-18:0, 2-18:1), lipid particle (EC 2.3.1.51, 3.1.1.3), encoded by SLC1 or TGL4 or TGL5.
- glycerol 3-phosphate + oleoyl-CoA -> coenzyme A + 1-acyl-sn-glycerol 3-phosphate (18:1) in the lipid particle. glycerol-3-phosphate acyltransferase (18:1), lipid particle (EC 2.3.1.15, 2.3.1.42), encoded by GPT2.
- oleoyl-CoA + 1-acyl-sn-glycerol 3-phosphate (18:1) -> coenzyme A + phosphatidate (1-18:1, 2-18:1) in the lipid particle. 1-acyl-sn-glycerol-3-phosphate acyltransferase (1-18:1, 2-18:1), lipid particle (EC 2.3.1.51, 3.1.1.3), encoded by SLC1 or TGL4 or TGL5.
- dihydroxyacetone phosphate + palmitoyl-CoA -> coenzyme A + acylglycerone phosphate (16:0) in the lipid particle. dihydroxyacetone phosphate acyltransferase (16:0), lipid particle (EC 2.3.1.15, 2.3.1.42), encoded by GPT2.
- dihydroxyacetone phosphate + palmitoleoyl-CoA(4-) -> coenzyme A + acylglycerone phosphate (16:1) in the lipid particle. dihydroxyacetone phosphate acyltransferase (16:1), lipid particle (EC 2.3.1.15, 2.3.1.42), encoded by GPT2.
- dihydroxyacetone phosphate + stearoyl-CoA -> coenzyme A + acylglycerone phosphate (18:0) in the lipid particle. dihydroxyacetone phosphate acyltransferase (18:0), lipid particle (EC 2.3.1.15, 2.3.1.42), encoded by GPT2.
- dihydroxyacetone phosphate + oleoyl-CoA -> coenzyme A + acylglycerone phosphate (18:1) in the lipid particle. dihydroxyacetone phosphate acyltransferase (18:1), lipid particle (EC 2.3.1.15, 2.3.1.42), encoded by GPT2.
- phosphatidate (1-16:0, 2-16:1) + CTP + H+ <-> diphosphate + CDP-diacylglycerol (1-16:0, 2-16:1) in the mitochondrial membrane. CDP-diacylglycerol synthase (1-16:0, 2-16:1), mitochondrial membrane (EC 2.7.7.41), encoded by CDS1.
- CTP + H+ + phosphatidate (1-16:1, 2-16:1) <-> diphosphate + CDP-diacylglycerol (1-16:1, 2-16:1) in the mitochondrial membrane. CDP-diacylglycerol synthase (1-16:1, 2-16:1), mitochondrial membrane (EC 2.7.7.41), encoded by CDS1.
- CTP + H+ + phosphatidate (1-18:0, 2-16:1) <-> diphosphate + CDP-diacylglycerol (1-18:0, 2-16:1) in the mitochondrial membrane. CDP-diacylglycerol synthase (1-18:0, 2-16:1), mitochondrial membrane (EC 2.7.7.41), encoded by CDS1.
- CTP + H+ + phosphatidate (1-18:1, 2-16:1) <-> diphosphate + CDP-diacylglycerol (1-18:1, 2-16:1) in the mitochondrial membrane. CDP-diacylglycerol synthase (1-18:1, 2-16:1), mitochondrial membrane (EC 2.7.7.41), encoded by CDS1.
- CTP + H+ + phosphatidate (1-16:0, 2-18:1) <-> diphosphate + CDP-diacylglycerol (1-16:0, 2-18:1) in the mitochondrial membrane. CDP-diacylglycerol synthase (1-16:0, 2-18:1), mitochondrial membrane (EC 2.7.7.41), encoded by CDS1.
- CTP + H+ + phosphatidate (1-16:1, 2-18:1) <-> diphosphate + CDP-diacylglycerol (1-16:1, 2-18:1) in the mitochondrial membrane. CDP-diacylglycerol synthase (1-16:1, 2-18:1), mitochondrial membrane (EC 2.7.7.41), encoded by CDS1.
- H+ + phosphatidyl-L-serine (1-16:0, 2-16:1) -> carbon dioxide + phosphatidylethanolamine (1-16:0, 2-16:1) in the mitochondrial membrane. PS decarboxylase (1-16:0, 2-16:1), mitochondrial membrane (EC 4.1.1.65), encoded by PSD1.
- H+ + phosphatidyl-L-serine (1-16:1, 2-16:1) -> carbon dioxide + phosphatidylethanolamine (1-16:1, 2-16:1) in the mitochondrial membrane. PS decarboxylase (1-16:1, 2-16:1), mitochondrial membrane (EC 4.1.1.65), encoded by PSD1.
- H+ + phosphatidyl-L-serine (1-18:0, 2-16:1) -> carbon dioxide + phosphatidylethanolamine (1-18:0, 2-16:1) in the mitochondrial membrane. PS decarboxylase (1-18:0, 2-16:1), mitochondrial membrane (EC 4.1.1.65), encoded by PSD1.
- H+ + phosphatidyl-L-serine (1-18:1, 2-16:1) -> carbon dioxide + phosphatidylethanolamine (1-18:1, 2-16:1) in the mitochondrial membrane. PS decarboxylase (1-18:1, 2-16:1), mitochondrial membrane (EC 4.1.1.65), encoded by PSD1.
- H+ + phosphatidyl-L-serine (1-16:0, 2-18:1) -> carbon dioxide + phosphatidylethanolamine (1-16:0, 2-18:1) in the mitochondrial membrane. PS decarboxylase (1-16:0, 2-18:1), mitochondrial membrane (EC 4.1.1.65), encoded by PSD1.
- H+ + phosphatidyl-L-serine (1-16:1, 2-18:1) -> carbon dioxide + phosphatidylethanolamine (1-16:1, 2-18:1) in the mitochondrial membrane. PS decarboxylase (1-16:1, 2-18:1), mitochondrial membrane (EC 4.1.1.65), encoded by PSD1.
- H+ + phosphatidyl-L-serine (1-18:0, 2-18:1) -> carbon dioxide + phosphatidylethanolamine (1-18:0, 2-18:1) in the mitochondrial membrane. PS decarboxylase (1-18:0, 2-18:1), mitochondrial membrane (EC 4.1.1.65), encoded by PSD1.
- H+ + phosphatidyl-L-serine (1-18:1, 2-18:1) -> carbon dioxide + phosphatidylethanolamine (1-18:1, 2-18:1) in the mitochondrial membrane. PS decarboxylase (1-18:1, 2-18:1), mitochondrial membrane (EC 4.1.1.65), encoded by PSD1.
- phosphatidyl-L-serine (1-16:0, 2-16:1) + H+ -> carbon dioxide + phosphatidylethanolamine (1-16:0, 2-16:1) in the Golgi membrane. PS decarboxylase (1-16:0, 2-16:1), Golgi membrane (EC 4.1.1.65), encoded by PSD2.
- H+ + phosphatidyl-L-serine (1-16:1, 2-16:1) -> carbon dioxide + phosphatidylethanolamine (1-16:1, 2-16:1) in the Golgi membrane. PS decarboxylase (1-16:1, 2-16:1), Golgi membrane (EC 4.1.1.65), encoded by PSD2.
- H+ + phosphatidyl-L-serine (1-18:0, 2-16:1) -> carbon dioxide + phosphatidylethanolamine (1-18:0, 2-16:1) in the Golgi membrane. PS decarboxylase (1-18:0, 2-16:1), Golgi membrane (EC 4.1.1.65), encoded by PSD2.
- H+ + phosphatidyl-L-serine (1-18:1, 2-16:1) -> carbon dioxide + phosphatidylethanolamine (1-18:1, 2-16:1) in the Golgi membrane. PS decarboxylase (1-18:1, 2-16:1), Golgi membrane (EC 4.1.1.65), encoded by PSD2.
- H+ + phosphatidyl-L-serine (1-16:0, 2-18:1) -> carbon dioxide + phosphatidylethanolamine (1-16:0, 2-18:1) in the Golgi membrane. PS decarboxylase (1-16:0, 2-18:1), Golgi membrane (EC 4.1.1.65), encoded by PSD2.
- H+ + phosphatidyl-L-serine (1-16:1, 2-18:1) -> carbon dioxide + phosphatidylethanolamine (1-16:1, 2-18:1) in the Golgi membrane. PS decarboxylase (1-16:1, 2-18:1), Golgi membrane (EC 4.1.1.65), encoded by PSD2.
- H+ + phosphatidyl-L-serine (1-18:0, 2-18:1) -> carbon dioxide + phosphatidylethanolamine (1-18:0, 2-18:1) in the Golgi membrane. PS decarboxylase (1-18:0, 2-18:1), Golgi membrane (EC 4.1.1.65), encoded by PSD2.
- H+ + phosphatidyl-L-serine (1-18:1, 2-18:1) -> carbon dioxide + phosphatidylethanolamine (1-18:1, 2-18:1) in the Golgi membrane. PS decarboxylase (1-18:1, 2-18:1), Golgi membrane (EC 4.1.1.65), encoded by PSD2.
- phosphatidyl-L-serine (1-16:0, 2-16:1) + H+ -> carbon dioxide + phosphatidylethanolamine (1-16:0, 2-16:1) in the vacuolar membrane. PS decarboxylase (1-16:0, 2-16:1), vacuolar membrane (EC 4.1.1.65), encoded by PSD2.
- H+ + phosphatidyl-L-serine (1-16:1, 2-16:1) -> carbon dioxide + phosphatidylethanolamine (1-16:1, 2-16:1) in the vacuolar membrane. PS decarboxylase (1-16:1, 2-16:1), vacuolar membrane (EC 4.1.1.65), encoded by PSD2.
- H+ + phosphatidyl-L-serine (1-18:0, 2-16:1) -> carbon dioxide + phosphatidylethanolamine (1-18:0, 2-16:1) in the vacuolar membrane. PS decarboxylase (1-18:0, 2-16:1), vacuolar membrane (EC 4.1.1.65), encoded by PSD2.
- H+ + phosphatidyl-L-serine (1-18:1, 2-16:1) -> carbon dioxide + phosphatidylethanolamine (1-18:1, 2-16:1) in the vacuolar membrane. PS decarboxylase (1-18:1, 2-16:1), vacuolar membrane (EC 4.1.1.65), encoded by PSD2.
- H+ + phosphatidyl-L-serine (1-16:0, 2-18:1) -> carbon dioxide + phosphatidylethanolamine (1-16:0, 2-18:1) in the vacuolar membrane. PS decarboxylase (1-16:0, 2-18:1), vacuolar membrane (EC 4.1.1.65), encoded by PSD2.
- H+ + phosphatidyl-L-serine (1-16:1, 2-18:1) -> carbon dioxide + phosphatidylethanolamine (1-16:1, 2-18:1) in the vacuolar membrane. PS decarboxylase (1-16:1, 2-18:1), vacuolar membrane (EC 4.1.1.65), encoded by PSD2.
- H+ + phosphatidyl-L-serine (1-18:0, 2-18:1) -> carbon dioxide + phosphatidylethanolamine (1-18:0, 2-18:1) in the vacuolar membrane. PS decarboxylase (1-18:0, 2-18:1), vacuolar membrane (EC 4.1.1.65), encoded by PSD2.
- H+ + phosphatidyl-L-serine (1-18:1, 2-18:1) -> carbon dioxide + phosphatidylethanolamine (1-18:1, 2-18:1) in the vacuolar membrane. PS decarboxylase (1-18:1, 2-18:1), vacuolar membrane (EC 4.1.1.65), encoded by PSD2.
- phosphatidylcholine (1-16:0, 2-16:1) + H2O -> choline + H+ + phosphatidate (1-16:0, 2-16:1) in the cell envelope. PC phospholipase D (1-16:0, 2-16:1), cell envelope (EC 3.1.4.4), encoded by SPO14.
- H2O + phosphatidylcholine (1-16:1, 2-16:1) -> choline + H+ + phosphatidate (1-16:1, 2-16:1) in the cell envelope. PC phospholipase D (1-16:1, 2-16:1), cell envelope (EC 3.1.4.4), encoded by SPO14.
- H2O + phosphatidylcholine (1-18:0, 2-16:1) -> choline + H+ + phosphatidate (1-18:0, 2-16:1) in the cell envelope. PC phospholipase D (1-18:0, 2-16:1), cell envelope (EC 3.1.4.4), encoded by SPO14.
- H2O + phosphatidylcholine (1-18:1, 2-16:1) -> choline + H+ + phosphatidate (1-18:1, 2-16:1) in the cell envelope. PC phospholipase D (1-18:1, 2-16:1), cell envelope (EC 3.1.4.4), encoded by SPO14.
- H2O + phosphatidylcholine (1-16:0, 2-18:1) -> choline + H+ + phosphatidate (1-16:0, 2-18:1) in the cell envelope. PC phospholipase D (1-16:0, 2-18:1), cell envelope (EC 3.1.4.4), encoded by SPO14.
- H2O + phosphatidylcholine (1-16:1, 2-18:1) -> choline + H+ + phosphatidate (1-16:1, 2-18:1) in the cell envelope. PC phospholipase D (1-16:1, 2-18:1), cell envelope (EC 3.1.4.4), encoded by SPO14.
- H2O + phosphatidylcholine (1-18:0, 2-18:1) -> choline + H+ + phosphatidate (1-18:0, 2-18:1) in the cell envelope. PC phospholipase D (1-18:0, 2-18:1), cell envelope (EC 3.1.4.4), encoded by SPO14.
- H2O + phosphatidylcholine (1-18:1, 2-18:1) -> choline + H+ + phosphatidate (1-18:1, 2-18:1) in the cell envelope. PC phospholipase D (1-18:1, 2-18:1), cell envelope (EC 3.1.4.4), encoded by SPO14.
- H2O + 1,2-diacylglycerol 3-diphosphate (1-16:0, 2-16:1) -> phosphatidate (1-16:0, 2-16:1) + phosphate + H+ in the vacuolar membrane. DGPP phosphatase (1-16:0, 2-16:1), vacuolar membrane (EC 3.1.3.4, 3.1.3.81), encoded by DPP1.
- phosphatidate (1-16:0, 2-16:1) + H2O -> phosphate + diglyceride (1-16:0, 2-16:1) in the vacuolar membrane. PA phosphatase (1-16:0, 2-16:1), vacuolar membrane (EC 3.1.3.4, 3.1.3.81), encoded by DPP1.
- H2O + 1,2-diacylglycerol 3-diphosphate (1-16:1, 2-16:1) -> phosphate + phosphatidate (1-16:1, 2-16:1) + H+ in the vacuolar membrane. DGPP phosphatase (1-16:1, 2-16:1), vacuolar membrane (EC 3.1.3.4, 3.1.3.81), encoded by DPP1.
- H2O + phosphatidate (1-16:1, 2-16:1) -> phosphate + diglyceride (1-16:1, 2-16:1) in the vacuolar membrane. PA phosphatase (1-16:1, 2-16:1), vacuolar membrane (EC 3.1.3.4, 3.1.3.81), encoded by DPP1.
- H2O + 1,2-diacylglycerol 3-diphosphate (1-18:0, 2-16:1) -> phosphate + phosphatidate (1-18:0, 2-16:1) + H+ in the vacuolar membrane. DGPP phosphatase (1-18:0, 2-16:1), vacuolar membrane (EC 3.1.3.4, 3.1.3.81), encoded by DPP1.
- H2O + phosphatidate (1-18:0, 2-16:1) -> phosphate + diglyceride (1-18:0, 2-16:1) in the vacuolar membrane. PA phosphatase (1-18:0, 2-16:1), vacuolar membrane (EC 3.1.3.4, 3.1.3.81), encoded by DPP1.
- H2O + 1,2-diacylglycerol 3-diphosphate (1-18:1, 2-16:1) -> phosphate + phosphatidate (1-18:1, 2-16:1) + H+ in the vacuolar membrane. DGPP phosphatase (1-18:1, 2-16:1), vacuolar membrane (EC 3.1.3.4, 3.1.3.81), encoded by DPP1.
- H2O + phosphatidate (1-18:1, 2-16:1) -> phosphate + diglyceride (1-18:1, 2-16:1) in the vacuolar membrane. PA phosphatase (1-18:1, 2-16:1), vacuolar membrane (EC 3.1.3.4, 3.1.3.81), encoded by DPP1.
- H2O + 1,2-diacylglycerol 3-diphosphate (1-16:0, 2-18:1) -> phosphate + phosphatidate (1-16:0, 2-18:1) + H+ in the vacuolar membrane. DGPP phosphatase (1-16:0, 2-18:1), vacuolar membrane (EC 3.1.3.4, 3.1.3.81), encoded by DPP1.
- H2O + phosphatidate (1-16:0, 2-18:1) -> phosphate + diglyceride (1-16:0, 2-18:1) in the vacuolar membrane. PA phosphatase (1-16:0, 2-18:1), vacuolar membrane (EC 3.1.3.4, 3.1.3.81), encoded by DPP1.
- H2O + 1,2-diacylglycerol 3-diphosphate (1-16:1, 2-18:1) -> phosphate + phosphatidate (1-16:1, 2-18:1) + H+ in the vacuolar membrane. DGPP phosphatase (1-16:1, 2-18:1), vacuolar membrane (EC 3.1.3.4, 3.1.3.81), encoded by DPP1.
- H2O + phosphatidate (1-16:1, 2-18:1) -> phosphate + diglyceride (1-16:1, 2-18:1) in the vacuolar membrane. PA phosphatase (1-16:1, 2-18:1), vacuolar membrane (EC 3.1.3.4, 3.1.3.81), encoded by DPP1.
- H2O + 1,2-diacylglycerol 3-diphosphate (1-18:0, 2-18:1) -> phosphate + phosphatidate (1-18:0, 2-18:1) + H+ in the vacuolar membrane. DGPP phosphatase (1-18:0, 2-18:1), vacuolar membrane (EC 3.1.3.4, 3.1.3.81), encoded by DPP1.
- H2O + phosphatidate (1-18:0, 2-18:1) -> phosphate + diglyceride (1-18:0, 2-18:1) in the vacuolar membrane. PA phosphatase (1-18:0, 2-18:1), vacuolar membrane (EC 3.1.3.4, 3.1.3.81), encoded by DPP1.
- H2O + 1,2-diacylglycerol 3-diphosphate (1-18:1, 2-18:1) -> phosphate + phosphatidate (1-18:1, 2-18:1) + H+ in the vacuolar membrane. DGPP phosphatase (1-18:1, 2-18:1), vacuolar membrane (EC 3.1.3.4, 3.1.3.81), encoded by DPP1.
- H2O + phosphatidate (1-18:1, 2-18:1) -> phosphate + diglyceride (1-18:1, 2-18:1) in the vacuolar membrane. PA phosphatase (1-18:1, 2-18:1), vacuolar membrane (EC 3.1.3.4, 3.1.3.81), encoded by DPP1.
- H2O + 1-acyl-sn-glycerol 3-phosphate (16:0) -> phosphate + 1-monoglyceride (16:0) in the vacuolar membrane. lysoPA phosphatase (16:0), vacuolar membrane (EC 3.1.3.4, 3.1.3.81), encoded by DPP1.
- H2O + 1-acyl-sn-glycerol 3-phosphate (16:1) -> phosphate + 1-monoglyceride (16:1) in the vacuolar membrane. lysoPA phosphatase (16:1), vacuolar membrane (EC 3.1.3.4, 3.1.3.81), encoded by DPP1.
- H2O + 1-acyl-sn-glycerol 3-phosphate (18:0) -> phosphate + 1-monoglyceride (18:0) in the vacuolar membrane. lysoPA phosphatase (18:0), vacuolar membrane (EC 3.1.3.4, 3.1.3.81), encoded by DPP1.
- H2O + 1-acyl-sn-glycerol 3-phosphate (18:1) -> phosphate + 1-monoglyceride (18:1) in the vacuolar membrane. lysoPA phosphatase (18:1), vacuolar membrane (EC 3.1.3.4, 3.1.3.81), encoded by DPP1.
- triglyceride (1-16:0, 2-16:1, 3-16:0) + H2O -> H+ + palmitate + diglyceride (1-16:0, 2-16:1) in the lipid particle. TAG lipase (1-16:0, 2-16:1, 3-16:0), lipid particle (EC 3.1.1.-, 3.1.1.3), encoded by LDH1 or TGL4 or TGL3 or TGL5 or ATG15.
- triglyceride (1-16:0, 2-16:1, 3-16:1) + H2O -> H+ + palmitoleate + diglyceride (1-16:0, 2-16:1) in the lipid particle. TAG lipase (1-16:0, 2-16:1, 3-16:1), lipid particle (EC 3.1.1.-, 3.1.1.3), encoded by LDH1 or TGL4 or TGL3 or TGL5.
- triglyceride (1-16:0, 2-16:1, 3-18:0) + H2O -> H+ + stearate + diglyceride (1-16:0, 2-16:1) in the lipid particle. TAG lipase (1-16:0, 2-16:1, 3-18:0), lipid particle (EC 3.1.1.-, 3.1.1.3), encoded by LDH1 or TGL4 or TGL3 or TGL5.
- triglyceride (1-16:0, 2-16:1, 3-18:1) + H2O -> H+ + oleate + diglyceride (1-16:0, 2-16:1) in the lipid particle. TAG lipase (1-16:0, 2-16:1, 3-18:1), lipid particle (EC 3.1.1.-, 3.1.1.3), encoded by LDH1 or TGL4 or TGL3 or TGL5.
- triglyceride (1-16:1, 2-16:1, 3-16:0) + H2O -> H+ + palmitate + diglyceride (1-16:1, 2-16:1) in the lipid particle. TAG lipase (1-16:1, 2-16:1, 3-16:0), lipid particle (EC 3.1.1.-, 3.1.1.3), encoded by LDH1 or TGL4 or TGL3 or TGL5.
- triglyceride (1-16:1, 2-16:1, 3-16:1) + H2O -> H+ + palmitoleate + diglyceride (1-16:1, 2-16:1) in the lipid particle. TAG lipase (1-16:1, 2-16:1, 3-16:1), lipid particle (EC 3.1.1.-, 3.1.1.3), encoded by LDH1 or TGL4 or TGL3 or TGL5.
- triglyceride (1-16:1, 2-16:1, 3-18:0) + H2O -> H+ + stearate + diglyceride (1-16:1, 2-16:1) in the lipid particle. TAG lipase (1-16:1, 2-16:1, 3-18:0), lipid particle (EC 3.1.1.-, 3.1.1.3), encoded by LDH1 or TGL4 or TGL3 or TGL5.
- triglyceride (1-16:1, 2-16:1, 3-18:1) + H2O -> H+ + oleate + diglyceride (1-16:1, 2-16:1) in the lipid particle. TAG lipase (1-16:1, 2-16:1, 3-18:1), lipid particle (EC 3.1.1.-, 3.1.1.3), encoded by LDH1 or TGL4 or TGL3 or TGL5.
- triglyceride (1-18:0, 2-16:1, 3-16:0) + H2O -> H+ + palmitate + diglyceride (1-18:0, 2-16:1) in the lipid particle. TAG lipase (1-18:0, 2-16:1, 3-16:0), lipid particle (EC 3.1.1.-, 3.1.1.3), encoded by LDH1 or TGL4 or TGL3 or TGL5.
- triglyceride (1-18:0, 2-16:1, 3-16:1) + H2O -> H+ + palmitoleate + diglyceride (1-18:0, 2-16:1) in the lipid particle. TAG lipase (1-18:0, 2-16:1, 3-16:1), lipid particle (EC 3.1.1.-, 3.1.1.3), encoded by LDH1 or TGL4 or TGL3 or TGL5.
- triglyceride (1-18:0, 2-16:1, 3-18:0) + H2O -> H+ + stearate + diglyceride (1-18:0, 2-16:1) in the lipid particle. TAG lipase (1-18:0, 2-16:1, 3-18:0), lipid particle (EC 3.1.1.-, 3.1.1.3), encoded by LDH1 or TGL4 or TGL3 or TGL5.
- triglyceride (1-18:0, 2-16:1, 3-18:1) + H2O -> H+ + oleate + diglyceride (1-18:0, 2-16:1) in the lipid particle. TAG lipase (1-18:0, 2-16:1, 3-18:1), lipid particle (EC 3.1.1.-, 3.1.1.3), encoded by LDH1 or TGL4 or TGL3 or TGL5.
- triglyceride (1-18:1, 2-16:1, 3-16:0) + H2O -> H+ + palmitate + diglyceride (1-18:1, 2-16:1) in the lipid particle. TAG lipase (1-18:1, 2-16:1, 3-16:0), lipid particle (EC 3.1.1.-, 3.1.1.3), encoded by LDH1 or TGL4 or TGL3 or TGL5.
- triglyceride (1-18:1, 2-16:1, 3-16:1) + H2O -> H+ + palmitoleate + diglyceride (1-18:1, 2-16:1) in the lipid particle. TAG lipase (1-18:1, 2-16:1, 3-16:1), lipid particle (EC 3.1.1.-, 3.1.1.3), encoded by LDH1 or TGL4 or TGL3 or TGL5.
- triglyceride (1-18:1, 2-16:1, 3-18:0) + H2O -> H+ + stearate + diglyceride (1-18:1, 2-16:1) in the lipid particle. TAG lipase (1-18:1, 2-16:1, 3-18:0), lipid particle (EC 3.1.1.-, 3.1.1.3), encoded by LDH1 or TGL4 or TGL3 or TGL5.
- triglyceride (1-18:1, 2-16:1, 3-18:1) + H2O -> H+ + oleate + diglyceride (1-18:1, 2-16:1) in the lipid particle. TAG lipase (1-18:1, 2-16:1, 3-18:1), lipid particle (EC 3.1.1.-, 3.1.1.3), encoded by LDH1 or TGL4 or TGL3 or TGL5.
- triglyceride (1-16:0, 2-18:1, 3-16:0) + H2O -> H+ + palmitate + diglyceride (1-16:0, 2-18:1) in the lipid particle. TAG lipase (1-16:0, 2-18:1, 3-16:0), lipid particle (EC 3.1.1.-, 3.1.1.3), encoded by LDH1 or TGL4 or TGL3 or TGL5.
- triglyceride (1-16:0, 2-18:1, 3-16:1) + H2O -> H+ + palmitoleate + diglyceride (1-16:0, 2-18:1) in the lipid particle. TAG lipase (1-16:0, 2-18:1, 3-16:1), lipid particle (EC 3.1.1.-, 3.1.1.3), encoded by LDH1 or TGL4 or TGL3 or TGL5.
- triglyceride (1-16:0, 2-18:1, 3-18:0) + H2O -> H+ + stearate + diglyceride (1-16:0, 2-18:1) in the lipid particle. TAG lipase (1-16:0, 2-18:1, 3-18:0), lipid particle (EC 3.1.1.-, 3.1.1.3), encoded by LDH1 or TGL4 or TGL3 or TGL5.
- triglyceride (1-16:0, 2-18:1, 3-18:1) + H2O -> H+ + oleate + diglyceride (1-16:0, 2-18:1) in the lipid particle. TAG lipase (1-16:0, 2-18:1, 3-18:1), lipid particle (EC 3.1.1.-, 3.1.1.3), encoded by LDH1 or TGL4 or TGL3 or TGL5.
- triglyceride (1-16:1, 2-18:1, 3-16:0) + H2O -> H+ + palmitate + diglyceride (1-16:1, 2-18:1) in the lipid particle. TAG lipase (1-16:1, 2-18:1, 3-16:0), lipid particle (EC 3.1.1.-, 3.1.1.3), encoded by LDH1 or TGL4 or TGL3 or TGL5.
- triglyceride (1-16:1, 2-18:1, 3-16:1) + H2O -> H+ + palmitoleate + diglyceride (1-16:1, 2-18:1) in the lipid particle. TAG lipase (1-16:1, 2-18:1, 3-16:1), lipid particle (EC 3.1.1.-, 3.1.1.3), encoded by LDH1 or TGL4 or TGL3 or TGL5.
- triglyceride (1-16:1, 2-18:1, 3-18:0) + H2O -> H+ + stearate + diglyceride (1-16:1, 2-18:1) in the lipid particle. TAG lipase (1-16:1, 2-18:1, 3-18:0), lipid particle (EC 3.1.1.-, 3.1.1.3), encoded by LDH1 or TGL4 or TGL3 or TGL5.
- triglyceride (1-16:1, 2-18:1, 3-18:1) + H2O -> H+ + oleate + diglyceride (1-16:1, 2-18:1) in the lipid particle. TAG lipase (1-16:1, 2-18:1, 3-18:1), lipid particle (EC 3.1.1.-, 3.1.1.3), encoded by LDH1 or TGL4 or TGL3 or TGL5.
- triglyceride (1-18:0, 2-18:1, 3-16:0) + H2O -> H+ + palmitate + diglyceride (1-18:0, 2-18:1) in the lipid particle. TAG lipase (1-18:0, 2-18:1, 3-16:0), lipid particle (EC 3.1.1.-, 3.1.1.3), encoded by LDH1 or TGL4 or TGL3 or TGL5.
- triglyceride (1-18:0, 2-18:1, 3-16:1) + H2O -> H+ + palmitoleate + diglyceride (1-18:0, 2-18:1) in the lipid particle. TAG lipase (1-18:0, 2-18:1, 3-16:1), lipid particle (EC 3.1.1.-, 3.1.1.3), encoded by LDH1 or TGL4 or TGL3 or TGL5.
- triglyceride (1-18:0, 2-18:1, 3-18:0) + H2O -> H+ + stearate + diglyceride (1-18:0, 2-18:1) in the lipid particle. TAG lipase (1-18:0, 2-18:1, 3-18:0), lipid particle (EC 3.1.1.-, 3.1.1.3), encoded by LDH1 or TGL4 or TGL3 or TGL5.
- triglyceride (1-18:0, 2-18:1, 3-18:1) + H2O -> H+ + oleate + diglyceride (1-18:0, 2-18:1) in the lipid particle. TAG lipase (1-18:0, 2-18:1, 3-18:1), lipid particle (EC 3.1.1.-, 3.1.1.3), encoded by LDH1 or TGL4 or TGL3 or TGL5.
- triglyceride (1-18:1, 2-18:1, 3-16:0) + H2O -> H+ + palmitate + diglyceride (1-18:1, 2-18:1) in the lipid particle. TAG lipase (1-18:1, 2-18:1, 3-16:0), lipid particle (EC 3.1.1.-, 3.1.1.3), encoded by LDH1 or TGL4 or TGL3 or TGL5.
- triglyceride (1-18:1, 2-18:1, 3-16:1) + H2O -> H+ + palmitoleate + diglyceride (1-18:1, 2-18:1) in the lipid particle. TAG lipase (1-18:1, 2-18:1, 3-16:1), lipid particle (EC 3.1.1.-, 3.1.1.3), encoded by LDH1 or TGL4 or TGL3 or TGL5.
- triglyceride (1-18:1, 2-18:1, 3-18:0) + H2O -> H+ + stearate + diglyceride (1-18:1, 2-18:1) in the lipid particle. TAG lipase (1-18:1, 2-18:1, 3-18:0), lipid particle (EC 3.1.1.-, 3.1.1.3), encoded by LDH1 or TGL4 or TGL3 or TGL5.
- triglyceride (1-18:1, 2-18:1, 3-18:1) + H2O -> H+ + oleate + diglyceride (1-18:1, 2-18:1) in the lipid particle. TAG lipase (1-18:1, 2-18:1, 3-18:1), lipid particle (EC 3.1.1.-, 3.1.1.3), encoded by LDH1 or TGL4 or TGL3 or TGL5.
- H2O + phosphatidylcholine (1-16:0, 2-16:1) -> H+ + palmitoleate + 1-acylglycerophosphocholine (16:0) in the lipid particle. PC phospholipase A2 (1-16:0, 2-16:1), lipid particle (EC 3.1.1.3), encoded by TGL4.
- H2O + phosphatidylcholine (1-16:1, 2-16:1) -> H+ + palmitoleate + 1-acylglycerophosphocholine (16:1) in the lipid particle. PC phospholipase A2 (1-16:1, 2-16:1), lipid particle (EC 3.1.1.3), encoded by TGL4.
- H2O + phosphatidylcholine (1-18:0, 2-16:1) -> H+ + palmitoleate + 1-acylglycerophosphocholine (18:0) in the lipid particle. PC phospholipase A2 (1-18:0, 2-16:1), lipid particle (EC 3.1.1.3), encoded by TGL4.
- H2O + phosphatidylcholine (1-18:1, 2-16:1) -> H+ + palmitoleate + 1-acylglycerophosphocholine (18:1) in the lipid particle. PC phospholipase A2 (1-18:1, 2-16:1), lipid particle (EC 3.1.1.3), encoded by TGL4.
- H2O + phosphatidylcholine (1-16:0, 2-18:1) -> H+ + oleate + 1-acylglycerophosphocholine (16:0) in the lipid particle. PC phospholipase A2 (1-16:0, 2-18:1), lipid particle (EC 3.1.1.3), encoded by TGL4.
- H2O + phosphatidylcholine (1-16:1, 2-18:1) -> H+ + oleate + 1-acylglycerophosphocholine (16:1) in the lipid particle. PC phospholipase A2 (1-16:1, 2-18:1), lipid particle (EC 3.1.1.3), encoded by TGL4.
- H2O + phosphatidylcholine (1-18:0, 2-18:1) -> H+ + oleate + 1-acylglycerophosphocholine (18:0) in the lipid particle. PC phospholipase A2 (1-18:0, 2-18:1), lipid particle (EC 3.1.1.3), encoded by TGL4.
- H2O + phosphatidylcholine (1-18:1, 2-18:1) -> H+ + oleate + 1-acylglycerophosphocholine (18:1) in the lipid particle. PC phospholipase A2 (1-18:1, 2-18:1), lipid particle (EC 3.1.1.3), encoded by TGL4.
- H2O + phosphatidylethanolamine (1-16:0, 2-16:1) -> H+ + palmitoleate + 1-acylglycerophosphoethanolamine (16:0) in the lipid particle. PE phospholipase A2 (1-16:0, 2-16:1), lipid particle (EC 3.1.1.3), encoded by TGL4.
- H2O + phosphatidylethanolamine (1-16:1, 2-16:1) -> H+ + palmitoleate + 1-acylglycerophosphoethanolamine (16:1) in the lipid particle. PE phospholipase A2 (1-16:1, 2-16:1), lipid particle (EC 3.1.1.3), encoded by TGL4.
- H2O + phosphatidylethanolamine (1-18:0, 2-16:1) -> H+ + palmitoleate + 1-acylglycerophosphoethanolamine (18:0) in the lipid particle. PE phospholipase A2 (1-18:0, 2-16:1), lipid particle (EC 3.1.1.3), encoded by TGL4.
- H2O + phosphatidylethanolamine (1-18:1, 2-16:1) -> H+ + palmitoleate + 1-acylglycerophosphoethanolamine (18:1) in the lipid particle. PE phospholipase A2 (1-18:1, 2-16:1), lipid particle (EC 3.1.1.3), encoded by TGL4.
- H2O + phosphatidylethanolamine (1-16:0, 2-18:1) -> H+ + oleate + 1-acylglycerophosphoethanolamine (16:0) in the lipid particle. PE phospholipase A2 (1-16:0, 2-18:1), lipid particle (EC 3.1.1.3), encoded by TGL4.
- H2O + phosphatidylethanolamine (1-16:1, 2-18:1) -> H+ + oleate + 1-acylglycerophosphoethanolamine (16:1) in the lipid particle. PE phospholipase A2 (1-16:1, 2-18:1), lipid particle (EC 3.1.1.3), encoded by TGL4.
- H2O + phosphatidylethanolamine (1-18:0, 2-18:1) -> H+ + oleate + 1-acylglycerophosphoethanolamine (18:0) in the lipid particle. PE phospholipase A2 (1-18:0, 2-18:1), lipid particle (EC 3.1.1.3), encoded by TGL4.
- H2O + phosphatidylethanolamine (1-18:1, 2-18:1) -> H+ + oleate + 1-acylglycerophosphoethanolamine (18:1) in the lipid particle. PE phospholipase A2 (1-18:1, 2-18:1), lipid particle (EC 3.1.1.3), encoded by TGL4.
- raffinose -> D-fructose + melibiose in the extracellular. raffinose invertase (EC 5.3.1.16), encoded by HIS6. MetaNetX MNXR103420.
- ATP + H2O + L-aspartate + L-glutamine -> AMP + diphosphate + H+ + L-asparagine + L-glutamate in the cytoplasm. asparagine synthase (glutamine-hydrolysing) (EC 6.3.5.4), encoded by ASN2 or ASN1. KEGG R00578; MetaNetX MNXR96059.
- H2O + L-asparagine -> ammonium + L-aspartate in the cytoplasm. L-asparaginase (EC 3.5.1.1), encoded by ASP1. MetaNetX MNXR96056.
- ATP + L-aspartate -> 4-phospho-L-aspartate + ADP in the cytoplasm. aspartate kinase (EC 2.7.2.4), encoded by HOM3. KEGG R00480; MetaNetX MNXR96085.
- 4-phospho-L-aspartate + H+ + NADPH -> L-aspartate 4-semialdehyde + NADP(+) + phosphate in the cytoplasm. aspartate-semialdehyde dehydrogenase (EC 1.2.1.11), encoded by HOM2. KEGG R02291; MetaNetX MNXR96039.
- H+ + L-aspartate 4-semialdehyde + NADH -> L-homoserine + NAD in the cytoplasm. homoserine dehydrogenase (NADH) (EC 1.1.1.3), encoded by HOM6. KEGG R01775; MetaNetX MNXR100734.
- ATP + L-homoserine -> ADP + H+ + O-phospho-L-homoserine in the cytoplasm. homoserine kinase (EC 2.7.1.39), encoded by THR1. KEGG R01771; MetaNetX MNXR100737.
- H2O + O-phospho-L-homoserine -> L-threonine + phosphate in the cytoplasm. threonine synthase (EC 4.2.3.1), encoded by THR4. KEGG R01466; MetaNetX MNXR104846.
- L-threonine -> 2-oxobutanoate + ammonium in the cytoplasm. L-threonine deaminase (EC 4.3.1.17, 4.3.1.19), encoded by CHA1. MetaNetX MNXR104714.
- L-threonine -> acetaldehyde + L-glycine in the cytoplasm. threonine aldolase (EC 4.1.2.48), encoded by GLY1. KEGG R00751; MetaNetX MNXR104833.
- H+ + L-aspartate 4-semialdehyde + NADPH -> L-homoserine + NADP(+) in the cytoplasm. homoserine dehydrogenase (NADP) (EC 1.1.1.3), encoded by HOM6. KEGG R01775; MetaNetX MNXR100734.
- FAD + glycerol 3-phosphate -> dihydroxyacetone phosphate + FADH2 in the mitochondrion. glycerol-3-phosphate dehydrogenase (fad) (EC 1.1.5.3), encoded by GUT2. KEGG R00848; MetaNetX MNXR99875.
- dihydroxyacetone phosphate + H+ + NADH -> glycerol 3-phosphate + NAD in the mitochondrion. glycerol-3-phosphate dehydrogenase (NAD) (EC 1.1.1.8), encoded by GPD2. KEGG R00842; MetaNetX MNXR99876.